S-adenosylmethioninamine biosynthesis in Alkaliphilus metalliredigens QYMF

Class: Amine and polyamine biosynthesis. Proteins placed by automatic annotation (unreviewed entries).

Sub-pathway: S-adenosylmethioninamine from S-adenosyl-L-methionine
Step 1 of 1: adenosylmethionine decarboxylase (EC 4.1.1.50). Genes: speH (Amet_2648, A6TRI2)
  S-adenosyl-L-methionine + H(+) = S-adenosyl 3-(methylsulfanyl)propylamine + CO2 [RHEA:15981]
